Selenocysteinyl-tRNA(Sec) biosynthesis in Marinobacter confluentis

Class: Aminoacyl-tRNA biosynthesis. Proteins placed by automatic annotation (unreviewed entries).

Sub-pathway: L-seryl-tRNA(Sec) from L-serine and tRNA(Sec)
Step 1 of 1: serine--tRNA ligase (EC 6.1.1.11). Genes: serS (E5Q11_03455, A0A4Z1BWA3)
  tRNA(Ser) + L-serine + ATP = L-seryl-tRNA(Ser) + AMP + diphosphate + H(+) [RHEA:12292]
  tRNA(Sec) + L-serine + ATP = L-seryl-tRNA(Sec) + AMP + diphosphate + H(+) [RHEA:42580]
